# Pantothenate and CoA biosynthesis - Fructilactobacillus hinvesii
KEGG pathway fhin00770
Organism: Fructilactobacillus hinvesii (Prokaryotes > Bacteria > Bacilli > Fructilactobacillus)
Projected from a reference pathway through KEGG orthologs, so not all of it need apply to this organism.
Class: Metabolism > Metabolism of cofactors and vitamins

Coenzyme A biosynthesis, pantothenate => CoA (module M00120, complete in this genome)
Step 1: Pantothenate => D-4'-Phosphopantothenate. ATP + Pantothenate <=> ADP + D-4'-Phosphopantothenate (R03018, EC 2.7.1.33). Catalysed by type I pantothenate kinase: coaA (M3M39_02740).
Step 2: D-4'-Phosphopantothenate => (R)-4'-Phosphopantothenoyl-L-cysteine. CTP + D-4'-Phosphopantothenate + L-Cysteine <=> CMP + Diphosphate + (R)-4'-Phosphopantothenoyl-L-cysteine (R04231, EC 6.3.2.5). Catalysed by phosphopantothenoylcysteine decarboxylase / phosphopantothenate---cysteine ligase: coaBC (M3M39_05365).
Step 3: (R)-4'-Phosphopantothenoyl-L-cysteine => Pantetheine 4'-phosphate. (R)-4'-Phosphopantothenoyl-L-cysteine <=> Pantetheine 4'-phosphate + CO2 (R03269, EC 4.1.1.36). Catalysed by phosphopantothenoylcysteine decarboxylase / phosphopantothenate---cysteine ligase: coaBC.
Step 4: Pantetheine 4'-phosphate <=> Dephospho-CoA. ATP + Pantetheine 4'-phosphate <=> Diphosphate + Dephospho-CoA (R03035, EC 2.7.7.3). Catalysed by pantetheine-phosphate adenylyltransferase: coaD (M3M39_03985).
Step 5: Dephospho-CoA => CoA. ATP + Dephospho-CoA <=> ADP + CoA (R00130, EC 2.7.1.24). Catalysed by dephospho-CoA kinase: coaE (M3M39_05630).

Further reactions
2-Dehydropantoate <=> (R)-Pantoate. (R)-Pantoate + NADP+ <=> 2-Dehydropantoate + NADPH + H+ (R02472, EC 1.1.1.169). Catalysed by 2-dehydropantoate 2-reductase: M3M39_02095.
CoA + Apo-[acyl-carrier protein] => Acyl-carrier protein + Adenosine 3',5'-bisphosphate. CoA + Apo-[acyl-carrier protein] <=> Adenosine 3',5'-bisphosphate + Acyl-carrier protein (R01625, EC 2.7.8.-). Catalysed by 4'-phosphopantetheinyl transferase: M3M39_00445.
Pyruvate => (S)-2-Acetolactate. (S)-2-Acetolactate + CO2 <=> 2 Pyruvate (R00226, EC 2.2.1.6). Catalysed by acetolactate synthase I/II/III large subunit: alsS (M3M39_06335).
Pantetheine => Pantetheine 4'-phosphate. ATP + Pantetheine <=> ADP + Pantetheine 4'-phosphate (R02971, EC 2.7.1.33). Catalysed by type I pantothenate kinase: coaA.
N-((R)-Pantothenoyl)-L-cysteine => (R)-4'-Phosphopantothenoyl-L-cysteine. ATP + N-((R)-Pantothenoyl)-L-cysteine <=> ADP + (R)-4'-Phosphopantothenoyl-L-cysteine (R04391, EC 2.7.1.33). Catalysed by type I pantothenate kinase: coaA.

Modules complete in this genome
Coenzyme A biosynthesis, pantothenate => CoA (M00120)
